Carbohydrate-active enzymes of one genome, by CAZy family (locus or protein name [GenBank protein]).
Glycoside Hydrolases (GH) in 34 proteins; GlycosylTransferases (GT) in 39 proteins; Polysaccharide Lyases (PL) in 3 proteins; Carbohydrate Esterases (CE) in 3 proteins; Carbohydrate-Binding Modules (CBM) in 6 proteins

GH1 (1): AABB31_16035 [WZU66535.1]
GH2 (1): AABB31_21035 [WZU67390.1]
GH3 (1): AABB31_14000 [WZU66184.2]
GH4 (1): AABB31_06990 [WZU68624.1]
GH5 (1): AABB31_21620 (fragment) [WZU69650.2]
GH13 (3): AABB31_16010 [WZU69604.2]; AABB31_06300 [XFU26408.1]; AABB31_08285 [XFU26790.1]
GH20 (1): AABB31_22485 [WZU67642.2]
GH23 (7): AABB31_21220 [WZU69648.2]; AABB31_08020 [WZU68803.1]; AABB31_03380 [WZU67999.1]; AABB31_15955 [WZU66522.1]; AABB31_18255 [WZU66909.1]; AABB31_23145 [XFU26795.1]; AABB31_23240 [XFU26462.1]
GH36 (1): AABB31_09955 [WZU69561.1]
GH42 (1): AABB31_09935 [XFU26747.1]
GH63 (1): AABB31_08595 [WZU68903.1]
GH102 (1): AABB31_04535 [WZU68200.1]
GH103 (4): AABB31_08130 [WZU68824.1]; AABB31_04645 [WZU68219.1]; AABB31_18820 [WZU67000.1]; AABB31_21135 [XFU26521.1]
GH108 (1): AABB31_16455 [WZU66606.1]
GH186 (1): AABB31_12065 [WZU69505.1]
GH188 (1): AABB31_17660 [WZU66811.1]
GHnc (5): AABB31_01440 [WZU65797.1]; AABB31_09215 [WZU69016.1]; AABB31_22335 [WZU67613.1]; AABB31_07500 [WZU68712.1]; AABB31_13435 [XFU26666.1]
GT2 (13): AABB31_11700 (fragment) [WZU69577.1]; AABB31_19610 [WZU67139.1]; AABB31_09025 [WZU68984.1]; AABB31_21295 [WZU67431.1]; AABB31_08985 [WZU68977.1]; AABB31_12060 (MdoH) [WZU69504.1]; AABB31_04950 (fragment) [WZU68273.1]; AABB31_09000 (fragment) [WZU68979.1]; AABB31_04945 [WZU68272.1]; AABB31_19605 (fragment) [WZU67138.2]; AABB31_14950 [WZU66350.1]; AABB31_11705 [WZU69440.2]; AABB31_23105 [XFU26771.1]
GT4 (3): AABB31_19620 [WZU67141.1]; AABB31_09015 [WZU68982.2]; AABB31_04955 [WZU68274.1]
GT5 (1): AABB31_18550 (GlgA) [WZU66960.1]
GT8 (1): AABB31_09635 [WZU69087.1]
GT14 (2): AABB31_20000 [WZU67206.1]; AABB31_06160 [XFU26415.1]
GT19 (1): AABB31_15860 (LpxB) [WZU66509.1]
GT25 (1): AABB31_09640 [WZU69088.1]
GT26 (2): AABB31_08995 [WZU68978.1]; AABB31_04920 [WZU68267.1]
GT28 (1): AABB31_18110 [WZU66883.2]
GT30 (4): AABB31_04175 [WZU68140.1]; AABB31_09615 [WZU69083.2]; AABB31_09620 (fragment) [WZU69084.1]; AABB31_09625 (fragment) [WZU69085.2]
GT35 (1): AABB31_18540 [WZU66959.1]
GT51 (4): AABB31_04690 (MtgA) [WZU68228.1]; AABB31_01645 [WZU65835.1]; AABB31_16675 [WZU66641.1]; AABB31_07405 [XFU26810.1]
GT81 (1): AABB31_06295 [WZU68497.1]
GT107+GT107 (1): AABB31_11320 [WZU69375.1]
GT119 (2): AABB31_22100 (RodA) [WZU67571.1]; AABB31_18115 (FtsW) [WZU66884.1]
GT133 (1): AABB31_14985 [WZU66357.1]
PL15 (3): AABB31_15480 (fragment) [WZU66447.1]; AABB31_15475 (fragment) [WZU66446.1]; AABB31_22925 [XFU26637.1]
CE4 (1): AABB31_08300 (PuuE) [XFU26788.1]
CE9 (1): AABB31_22480 [WZU67641.1]
CE11 (1): AABB31_18050 (LpxC) [WZU66873.1]
CBM35+CBM35+CBM35+CBM35+CBM35 (1): AABB31_00035 [WZU65557.1]
CBM48+GH13 (2): AABB31_18560 (GlgB) [WZU66961.1]; AABB31_18545 (GlgX) [XFU26570.1]
CBM50 (3): AABB31_22665 [WZU67677.1]; AABB31_12900 [WZU65987.1]; AABB31_17245 [WZU69612.1]

The entry described above is Yoonia rhodophyticola SS1-5.